# Teichoic acid biosynthesis - Bacteroides stercoris
KEGG pathway bste00552
Organism: Bacteroides stercoris (Prokaryotes > Bacteria > Bacteroidota > Bacteroides)
Projected from a reference pathway through KEGG orthologs, so not all of it need apply to this organism.
Class: Metabolism > Glycan biosynthesis and metabolism

Teichoic acids (TAs) are a class of cell surface glycopolymers found in the cell wall of Gram-positive bacteria. They are anionic polymers consisting of glycerol phosphate (GroP) or ribitol phosphate (RboP) repeat units linked by phosphodiester bonds. There are two types of teichoic acids: wall teichoic acid (WTA), which is attached to peptidoglycan by a disaccharide linkage unit, and lipoteichoic acid (LTA), which is attached to the plasma membrane by the Glc-DAG anchor. The repat units of both WTA and LTA may further be modified by glycosyl residues and/or D-alanine esters, generating structural variations.

## Reactions
  di-trans,poly-cis-Undecaprenyl diphosphate => di-trans,poly-cis-Undecaprenyl phosphate. di-trans,poly-cis-Undecaprenyl diphosphate + H2O <=> di-trans,poly-cis-Undecaprenyl phosphate + Orthophosphate (R05627, EC 3.6.1.27). Catalysed by undecaprenyl-diphosphatase: K6V31_10650; undecaprenyl-diphosphatase: K6V31_15865.
